Organism: Glycine max
Source: MapMan bin assignment (MapMan store resource 533)

Genes assigned to this bin (2):
- LOC100777425 (protein PECTIC ARABINOGALACTAN SYNTHESIS-RELATED)
- LOC100809112 (protein PECTIC ARABINOGALACTAN SYNTHESIS-RELATED)

MapMan bin: Cell wall organisation > pectin > rhamnogalacturonan I > biosynthesis > O-fucosyltransferase (PAGR)
Identifier: 21.3.2.1.4
Parent bin: Cell wall organisation > pectin > rhamnogalacturonan I > biosynthesis
